# Phosphotransferase system (PTS) - Pontibacillus chungwhensis
KEGG pathway pchu02060
Organism: Pontibacillus chungwhensis (Prokaryotes > Bacteria > Bacilli > Pontibacillus)
Derived from the reference map by orthology, which does not show that the pathway is active here.
Class: Environmental Information Processing > Membrane transport

## Interactions and regulation (reference wiring, genes placed by orthology)
- Key: -> activation, -| inhibition, => induced expression, =| repressed expression, --- binding, -+- dissociation, ..> indirect effect, -/- lost interaction, ... state change.
- ptsP -> QNI29_03055 [ptsH]/QNI29_11995 [ptsH]/QNI29_17505 [ptsH] (phosphorylation)
- QNI29_03055 [ptsH]/QNI29_11995 [ptsH]/QNI29_17505 [ptsH] -> QNI29_02525 [crr]; nagE; QNI29_02535 [scrA]; the complex of treP + QNI29_02525 [crr]; the complex of QNI29_18620 [ulaA] + QNI29_18625 [ulaB]; ptsG/QNI29_03310 [ptsG] (phosphorylation)
- QNI29_02525 [crr] is linked to D-Glucose 6-phosphate (relation type not given)
- ptsG/QNI29_03310 [ptsG] is linked to D-Glucose 6-phosphate (relation type not given)
- nagE is linked to N-Acetyl-D-glucosamine 6-phosphate (relation type not given)
- QNI29_02525 [crr] is linked to Maltose 6'-phosphate/D-Glucose 6-phosphate (relation type not given)
- QNI29_02535 [scrA] is linked to Sucrose 6-phosphate (relation type not given)
- QNI29_02525 [crr] is linked to Arbutin 6-phosphate/Salicin 6-phosphate/6-Phospho-beta-D-glucosyl-(1,4)-D-glucose (relation type not given)
- QNI29_02525 [crr] is linked to N-Acetylmuramic acid 6-phosphate (relation type not given)
- The complex of treP + QNI29_02525 [crr] is linked to alpha,alpha'-Trehalose 6-phosphate (relation type not given)
- The complex of QNI29_18620 [ulaA] + QNI29_18625 [ulaB] is linked to L-Ascorbate 6-phosphate (relation type not given)
- QNI29_03055 [ptsH]/QNI29_11995 [ptsH]/QNI29_17505 [ptsH] -> QNI29_17500 [fruA] (phosphorylation)
- D-Glucose is linked to QNI29_02525 [crr] (relation type not given)
- pfkB is linked to beta-D-Fructose 1,6-bisphosphate (relation type not given)
- N-Acetyl-D-glucosamine is linked to nagE (relation type not given)
- Maltose/D-Glucose is linked to QNI29_02525 [crr] (relation type not given)
- D-Glucose/D-Glucoside is linked to ptsG/QNI29_03310 [ptsG] (relation type not given)
- Sucrose is linked to QNI29_02535 [scrA] (relation type not given)
- Arbutin/Salicin/Cellobiose is linked to QNI29_02525 [crr] (relation type not given)
- alpha,alpha-Trehalose is linked to the complex of treP + QNI29_02525 [crr] (relation type not given)
- N-Acetylmuramate is linked to QNI29_02525 [crr] (relation type not given)
- Ascorbate is linked to the complex of QNI29_18620 [ulaA] + QNI29_18625 [ulaB] (relation type not given)

## Genes
- ptsP (QNI29_17510): phosphoenolpyruvate--protein phosphotransferase [K08483; EC 2.7.3.9]
- QNI29_03055: phosphocarrier protein HPr [K02784]
- QNI29_11995: HPr family phosphocarrier protein [K02784]
- QNI29_17505: phosphocarrier protein HPr [K02784]
- ptsG (QNI29_03050): glucose-specific PTS transporter subunit IIBC [K20118; EC 2.7.1.199]
- QNI29_03310: PTS transporter subunit EIIC [K20118; EC 2.7.1.199]
- QNI29_02525: PTS glucose transporter subunit IIA [K02777; EC 2.7.1.-]
- nagE (QNI29_17985): N-acetylglucosamine-specific PTS transporter subunit IIBC [K02804; EC 2.7.1.193]
- QNI29_12165: PTS transporter subunit IIBC [K20108; EC 2.7.1.208]
- QNI29_02535: sucrose-specific PTS transporter subunit IIBC [K02810; EC 2.7.1.211]
- treP (QNI29_17610): PTS system trehalose-specific EIIBC component [K02819; EC 2.7.1.201]
- QNI29_18625: PTS sugar transporter subunit IIB [K02822; EC 2.7.1.194]
- QNI29_18620: PTS ascorbate transporter subunit IIC [K03475]
- QNI29_17500: fructose-specific PTS transporter subunit EIIC [K02770; EC 2.7.1.202]
- pfkB (QNI29_17495): 1-phosphofructokinase [K00882; EC 2.7.1.56]
